Beta-alanine biosynthesis I

Organism: Medicago truncatula
Source: Plant Reactome R-MTR-1119567; GO: beta-alanine biosynthetic process (GO:0019483)

Inferred computationally, by protein orthology, from the curated rice pathway; names of forms and residue numbers follow that pathway's proteins.

Part of: Amino acid biosynthesis

Steps, following the curated links (steps without a link are placed after those that make their inputs):

Reaction 1: Conversion of spermidine to spermine
Inputs: SPM + H2O2 + 3-aminopropionaldehyde
Outputs: O2 + SPN + H2O
Takes place in: cytosol
Catalyst: LOC11441600 [plasma membrane], spermine oxidase activity (EC 1.5.3.16)
Where:
  SPM = spermidine(3+)
  3-aminopropionaldehyde = 3-aminopropanal
  SPN = spermine(4+)

Reaction 2: Conversion of spermine to spermidine
Inputs: SPN + O2 + H2O
Outputs: SPM + H2O2 + 3-aminopropionaldehyde
Takes place in: cytosol
Catalyst: LOC11410415 [plasma membrane], spermine oxidase activity (EC 1.5.3.16)

Reaction 3: Conversion of spermidine to 1,3-diaminopropane
Inputs: H2O + hydrogen acceptor + SPM
Outputs: hydrogen donor + 4-aminobutanal + 1,3-diaminopropane
Takes place in: cytosol
Catalyst: LOC11410415 [plasma membrane], obsolete spermidine oxidase (propane-1,3-diamine-forming) activity (EC 1.5.3.14)
Where:
  1,3-diaminopropane = trimethylenediamine
Leads to: step 4

Reaction 4: Conversion of 1,3-diaminopropane to 3-aminopropionaldehyde
Inputs: 1,3-diaminopropane + H2O + O2
Outputs: 3-aminopropionaldehyde + NH3 + H2O2
Takes place in: cytosol
Catalyst: Homologues of Amine oxidase, primary methylamine oxidase activity (EC 1.4.3.21)
Where:
  Homologues of Amine oxidase = any of gene22490, LOC11413174, LOC25494030, LOC25494032, LOC25494033
Leads to: step 5

Reaction 5: Conversion of 3-aminopropionaldehyde to beta-alanine
Inputs: 3-aminopropionaldehyde + NAD(P)+ + H2O
Outputs: b-Ala + NAD(P)H
Takes place in: cytosol
Catalyst: Aldehyde dehydrogenase, aldehyde dehydrogenase (NAD+) activity (EC 1.2.1.3)
Where:
  NAD(P)+ = any of NAD+, NADP+
  b-Ala = beta-alanine zwitterion
  NAD(P)H = any of NADH, NADPH
  Aldehyde dehydrogenase = any of LOC11437741, Homologues of Aldehyde dehydrogenase
  Homologues of Aldehyde dehydrogenase = any of LOC11433409, LOC11413753, LOC25492569
Leads on, in another pathway, to: Beta-alanine methylation (in Beta-alanine betaine biosynthesis); Beta-alanine betaine biosynthesis

Members (11): LOC11410415, LOC11413174, LOC11413753, LOC11433409, LOC11437741, LOC11441600, LOC25492569, LOC25494030, LOC25494032, LOC25494033, gene22490